L-valine biosynthesis in Corynebacterium marinum DSM 44953

Class: Amino-acid biosynthesis. Proteins placed by automatic annotation (unreviewed entries).

Sub-pathway: L-valine from pyruvate
Step 1 of 4: acetolactate synthase (EC 2.2.1.6). Genes: ilvB (B840_05320, A0A0B6TSV6), B840_12280 (A0A0B6TUR6), ilvH (B840_05325, A0A0B6TVA8)
  2 pyruvate + H(+) = (2S)-2-acetolactate + CO2 [RHEA:25249]
Step 2 of 4: ketol-acid reductoisomerase (NADP(+)) (EC 1.1.1.86); ketol-acid reductoisomerase [NAD(P)(+)] (EC 1.1.1.383). Genes: ilvC (B840_05330, A0A0B6TFB2)
  (2R)-2,3-dihydroxy-3-methylbutanoate + NADP(+) = (2S)-2-acetolactate + NADPH + H(+) [RHEA:22068]
  (2R,3R)-2,3-dihydroxy-3-methylpentanoate + NADP(+) = (S)-2-ethyl-2-hydroxy-3-oxobutanoate + NADPH + H(+) [RHEA:13493]
Step 3 of 4: dihydroxy-acid dehydratase (EC 4.2.1.9). Genes: ilvD (B840_05305, A0A0B6TFA6)
  (2R)-2,3-dihydroxy-3-methylbutanoate = 3-methyl-2-oxobutanoate + H2O [RHEA:24809]
  (2R,3R)-2,3-dihydroxy-3-methylpentanoate = (S)-3-methyl-2-oxopentanoate + H2O [RHEA:27694]
Step 3 of 4: dihydroxy-acid dehydratase (EC 4.2.1.9). Genes: ilvD2 (B840_02920, A0A0B6TTY6)
  (2R,3R)-2,3-dihydroxy-3-methylpentanoate = (S)-3-methyl-2-oxopentanoate + H2O [RHEA:27694]
  (2R)-2,3-dihydroxy-3-methylbutanoate = 3-methyl-2-oxobutanoate + H2O [RHEA:24809]
Step 4 of 4: branched-chain-amino-acid transaminase (EC 2.6.1.42). Genes: ilvE (B840_08525, A0A0B6TN17)
  L-leucine + 2-oxoglutarate = 4-methyl-2-oxopentanoate + L-glutamate [RHEA:18321]
  L-valine + 2-oxoglutarate = 3-methyl-2-oxobutanoate + L-glutamate [RHEA:24813]
  L-isoleucine + 2-oxoglutarate = (S)-3-methyl-2-oxopentanoate + L-glutamate [RHEA:24801]
